5-phospho-alpha-D-ribose 1-diphosphate biosynthesis in Ignatzschineria indica

Class: Metabolic intermediate biosynthesis. Proteins placed by automatic annotation (unreviewed entries).

Sub-pathway: 5-phospho-alpha-D-ribose 1-diphosphate from D-ribose 5-phosphate (route I)
Step 1 of 1: ribose-phosphate diphosphokinase (EC 2.7.6.1). Genes: prs (DC082_00490, A0A2U2ALH9)
  D-ribose 5-phosphate + ATP = 5-phospho-alpha-D-ribose 1-diphosphate + AMP + H(+) [RHEA:15609]
